MapMan bin: Protein modification > phosphorylation > TKL protein kinase superfamily > protein kinase (PERK-related)
Species: Oryza sativa ssp. indica
Database: MapMan bin assignment (PLAZA 5.0)
Identifier: 18.4.1.32
Parent bin: Protein modification > phosphorylation > TKL protein kinase superfamily

Genes assigned to this bin (2):
- OsR498G0101485500.01
- OsR498G0511435600.01
